NAD(+) biosynthesis in Mycolicibacterium rhodesiae NBB3

Class: Cofactor biosynthesis. Proteins placed by automatic annotation (unreviewed entries).

Sub-pathway: iminoaspartate from L-aspartate (oxidase route)
Step 1 of 1: L-aspartate oxidase (EC 1.4.3.16). Genes: MycrhN_5229 (G8RXU1)
  L-aspartate + O2 = iminosuccinate + H2O2 [RHEA:25876]

Sub-pathway: nicotinate D-ribonucleotide from nicotinate
Step 1 of 1: nicotinate phosphoribosyltransferase (EC 6.3.4.21). Genes: MycrhN_3860 (G8RWR3)
  5-phospho-alpha-D-ribose 1-diphosphate + nicotinate + ATP + H2O = nicotinate beta-D-ribonucleotide + ADP + phosphate + diphosphate [RHEA:36163]

Sub-pathway: nicotinate D-ribonucleotide from quinolinate
Step 1 of 1: nicotinate-nucleotide diphosphorylase (carboxylating) (EC 2.4.2.19). Genes: MycrhN_5228 (G8RXU0)
  nicotinate beta-D-ribonucleotide + CO2 + diphosphate = quinolinate + 5-phospho-alpha-D-ribose 1-diphosphate + 2 H(+) [RHEA:12733]

Sub-pathway: deamido-NAD(+) from nicotinate D-ribonucleotide
Step 1 of 1: nicotinate-nucleotide adenylyltransferase (EC 2.7.7.18). Genes: nadD (MycrhN_4230, G8RJI1)
  nicotinate beta-D-ribonucleotide + ATP + H(+) = deamido-NAD(+) + diphosphate [RHEA:22860]

Sub-pathway: NAD(+) from deamido-NAD(+) (L-Gln route)
Step 1 of 1: NAD(+) synthase (glutamine-hydrolyzing) (EC 6.3.5.1). Genes: nadE (MycrhN_4220, G8RJH1)
  deamido-NAD(+) + L-glutamine + ATP + H2O = L-glutamate + AMP + diphosphate + NAD(+) + H(+) [RHEA:24384]

Not placed at a step:
Other members. Genes: MycrhN_5230 (G8RXU2)
